A KEGG organism pathway
Organism: Acutalibacter muris (Prokaryotes > Bacteria > Clostridia > Acutalibacter)
Genes are placed on KEGG's reference pathway by orthology. The organism may not use every step.

[Reactions]
  2-Oxo-3-hydroxy-4-phosphobutanoate <=> O-Phospho-4-hydroxy-L-threonine. O-Phospho-4-hydroxy-L-threonine + 2-Oxoglutarate <=> 2-Oxo-3-hydroxy-4-phosphobutanoate + L-Glutamate (R05085, EC 2.6.1.52). Catalysed by phosphoserine aminotransferase: ADH66_14145.
  O-Phospho-4-hydroxy-L-threonine => 4-Hydroxy-L-threonine. O-Phospho-4-hydroxy-L-threonine + H2O <=> 4-Hydroxy-L-threonine + Orthophosphate (R05086, EC 4.2.3.1). Catalysed by threonine synthase: ADH66_09060.
  Pyridoxal => Pyridoxal phosphate. ATP + Pyridoxal <=> ADP + Pyridoxal phosphate (R00174, EC 2.7.1.35). Catalysed by pyridoxine kinase: ADH66_06425.
  Pyridoxine => Pyridoxine phosphate. ATP + Pyridoxine <=> ADP + Pyridoxine phosphate (R01909, EC 2.7.1.35). Catalysed by pyridoxine kinase: ADH66_06425.
  Pyridoxamine => Pyridoxamine phosphate. ATP + Pyridoxamine <=> ADP + Pyridoxamine phosphate (R02493, EC 2.7.1.35). Catalysed by pyridoxine kinase: ADH66_06425.

Name of this pathway: Vitamin B6 metabolism - Acutalibacter muris
KEGG pathway amur00750
Class: Metabolism > Metabolism of cofactors and vitamins
